Organism: Limimaricola pyoseonensis. Proteins placed by automatic annotation (unreviewed entries).

Member: UDP-glucose 4-epimerase (EC 5.1.3.2). Genes: SAMN04488567_3378 (A0A1G7I9N1)
  UDP-alpha-D-glucose = UDP-alpha-D-galactose [RHEA:22168]

Pathway: galactose metabolism (carbohydrate metabolism) in Limimaricola pyoseonensis.
